Lipoic acid metabolism - Marinobacter salarius
KEGG pathway msr00785
Organism: Marinobacter salarius (Prokaryotes > Bacteria > other Gammaproteobacteria > Marinobacter)
Derived from the reference map by orthology, which does not show that the pathway is active here.
Class: Metabolism > Metabolism of cofactors and vitamins

Lipoic acid biosynthesis, plants and bacteria, octanoyl-ACP => dihydrolipoyl-E2/H (module M00881, partly present)
1) Octanoyl-[acp] => [Lipoyl-carrier protein E2]-N6-octanoyl-L-lysine. Reaction R12427. No gene is listed for this step.
2) [Lipoyl-carrier protein E2]-N6-octanoyl-L-lysine => Enzyme N6-(dihydrolipoyl)lysine. [Lipoyl-carrier protein E2]-N6-octanoyl-L-lysine + [Fe-S] cluster scaffold protein carrying a [4Fe-4S]2+ cluster + 2 S-Adenosyl-L-methionine + 2 Reduced [2Fe-2S] ferredoxin + 8 H+ <=> Enzyme N6-(dihydrolipoyl)lysine + [Fe-S] cluster scaffold protein + 2 Hydrogen sulfide + 4 Fe2+ + 2 L-Methionine + 2 5'-Deoxyadenosine + 2 Oxidized [2Fe-2S] ferredoxin (R12423, EC 2.8.1.8). Catalysed by lipoyl synthase: AU15_08670.
3) From the substrate of step 1: Octanoyl-[acp] => [Glycine cleavage system H]-N6-octanoyl-L-lysine. Reaction R12428. No gene is listed for this step.
4) [Glycine cleavage system H]-N6-octanoyl-L-lysine => Dihydrolipoylprotein. [Glycine cleavage system H]-N6-octanoyl-L-lysine + [Fe-S] cluster scaffold protein carrying a [4Fe-4S]2+ cluster + 2 S-Adenosyl-L-methionine + 2 Reduced [2Fe-2S] ferredoxin + 8 H+ <=> Dihydrolipoylprotein + [Fe-S] cluster scaffold protein + 2 Hydrogen sulfide + 4 Fe2+ + 2 L-Methionine + 2 5'-Deoxyadenosine + 2 Oxidized [2Fe-2S] ferredoxin (R12424, EC 2.8.1.8). Catalysed by lipoyl synthase: AU15_08670.

Further reactions
[Dihydrolipoyllysine-residue acetyltransferase] S-acetyldihydrolipoyllysine => Acetyl-CoA + Enzyme N6-(dihydrolipoyl)lysine. Acetyl-CoA + Enzyme N6-(dihydrolipoyl)lysine <=> CoA + [Dihydrolipoyllysine-residue acetyltransferase] S-acetyldihydrolipoyllysine (R02569, EC 2.3.1.12). Catalysed by pyruvate dehydrogenase E2 component (dihydrolipoyllysine-residue acetyltransferase): AU15_10850.
Enzyme N6-(dihydrolipoyl)lysine <=> Enzyme N6-(lipoyl)lysine. Enzyme N6-(dihydrolipoyl)lysine + NAD+ <=> Enzyme N6-(lipoyl)lysine + NADH + H+ (R07618, EC 1.8.1.4). Catalysed by dihydrolipoyl dehydrogenase: AU15_07095, AU15_02415.
Dihydrolipoylprotein <=> Lipoylprotein. Dihydrolipoylprotein + NAD+ <=> Lipoylprotein + NADH + H+ (R03815, EC 1.8.1.4). Catalysed by dihydrolipoyl dehydrogenase: AU15_07095, AU15_02415.
Links Enzyme N6-(dihydrolipoyl)lysine + 2-Methylpropanoyl-CoA and [Dihydrolipoyllysine-residue (2-methylpropanoyl)transferase] S-(2-methylpropanoyl)dihydrolipoyllysine. 2-Methylpropanoyl-CoA + Enzyme N6-(dihydrolipoyl)lysine <=> CoA + [Dihydrolipoyllysine-residue (2-methylpropanoyl)transferase] S-(2-methylpropanoyl)dihydrolipoyllysine (R02662, EC 2.3.1.168). Catalysed by 2-oxoisovalerate dehydrogenase E2 component (dihydrolipoyl transacylase): AU15_03115.
Links Enzyme N6-(dihydrolipoyl)lysine + (S)-2-Methylbutanoyl-CoA and [Dihydrolipoyllysine-residue (2-methylpropanoyl)transferase] S-(2-methylbutanoyl)dihydrolipoyllysine. (S)-2-Methylbutanoyl-CoA + Enzyme N6-(dihydrolipoyl)lysine <=> CoA + [Dihydrolipoyllysine-residue (2-methylpropanoyl)transferase] S-(2-methylbutanoyl)dihydrolipoyllysine (R03174, EC 2.3.1.168). Catalysed by 2-oxoisovalerate dehydrogenase E2 component (dihydrolipoyl transacylase): AU15_03115.
Links Enzyme N6-(dihydrolipoyl)lysine + 3-Methylbutanoyl-CoA and [Dihydrolipoyllysine-residue (2-methylpropanoyl)transferase] S-(3-methylbutanoyl)dihydrolipoyllysine. 3-Methylbutanoyl-CoA + Enzyme N6-(dihydrolipoyl)lysine <=> CoA + [Dihydrolipoyllysine-residue (2-methylpropanoyl)transferase] S-(3-methylbutanoyl)dihydrolipoyllysine (R04097, EC 2.3.1.168). Catalysed by 2-oxoisovalerate dehydrogenase E2 component (dihydrolipoyl transacylase): AU15_03115.
Links Thiamin diphosphate + 3-Methyl-2-oxobutanoic acid and 2-Methyl-1-hydroxypropyl-ThPP. 3-Methyl-2-oxobutanoic acid + Thiamin diphosphate <=> 2-Methyl-1-hydroxypropyl-ThPP + CO2 (R07599, EC 1.2.4.4). Catalysed by 2-oxoisovalerate dehydrogenase E1 component subunit alpha: AU15_03125.
Links 2-Methyl-1-hydroxypropyl-ThPP + Enzyme N6-(lipoyl)lysine and Thiamin diphosphate + [Dihydrolipoyllysine-residue (2-methylpropanoyl)transferase] S-(2-methylpropanoyl)dihydrolipoyllysine. 2-Methyl-1-hydroxypropyl-ThPP + Enzyme N6-(lipoyl)lysine <=> [Dihydrolipoyllysine-residue (2-methylpropanoyl)transferase] S-(2-methylpropanoyl)dihydrolipoyllysine + Thiamin diphosphate (R07600, EC 1.2.4.4). Catalysed by 2-oxoisovalerate dehydrogenase E1 component subunit alpha: AU15_03125.
Links Thiamin diphosphate + 4-Methyl-2-oxopentanoate and 3-Methyl-1-hydroxybutyl-ThPP. 4-Methyl-2-oxopentanoate + Thiamin diphosphate <=> 3-Methyl-1-hydroxybutyl-ThPP + CO2 (R07601, EC 1.2.4.4). Catalysed by 2-oxoisovalerate dehydrogenase E1 component subunit alpha: AU15_03125.
Links 3-Methyl-1-hydroxybutyl-ThPP + Enzyme N6-(lipoyl)lysine and Thiamin diphosphate + [Dihydrolipoyllysine-residue (2-methylpropanoyl)transferase] S-(3-methylbutanoyl)dihydrolipoyllysine. 3-Methyl-1-hydroxybutyl-ThPP + Enzyme N6-(lipoyl)lysine <=> [Dihydrolipoyllysine-residue (2-methylpropanoyl)transferase] S-(3-methylbutanoyl)dihydrolipoyllysine + Thiamin diphosphate (R07602, EC 1.2.4.4). Catalysed by 2-oxoisovalerate dehydrogenase E1 component subunit alpha: AU15_03125.
Links Thiamin diphosphate + (S)-3-Methyl-2-oxopentanoic acid and 2-Methyl-1-hydroxybutyl-ThPP. (S)-3-Methyl-2-oxopentanoic acid + Thiamin diphosphate <=> 2-Methyl-1-hydroxybutyl-ThPP + CO2 (R07603, EC 1.2.4.4). Catalysed by 2-oxoisovalerate dehydrogenase E1 component subunit alpha: AU15_03125.
Links 2-Methyl-1-hydroxybutyl-ThPP + Enzyme N6-(lipoyl)lysine and Thiamin diphosphate + [Dihydrolipoyllysine-residue (2-methylpropanoyl)transferase] S-(2-methylbutanoyl)dihydrolipoyllysine. 2-Methyl-1-hydroxybutyl-ThPP + Enzyme N6-(lipoyl)lysine <=> [Dihydrolipoyllysine-residue (2-methylpropanoyl)transferase] S-(2-methylbutanoyl)dihydrolipoyllysine + Thiamin diphosphate (R07604, EC 1.2.4.4). Catalysed by 2-oxoisovalerate dehydrogenase E1 component subunit alpha: AU15_03125.
[Dihydrolipoyllysine-residue succinyltransferase] S-glutaryldihydrolipoyllysine => Enzyme N6-(dihydrolipoyl)lysine + Glutaryl-CoA. Glutaryl-CoA + Enzyme N6-(dihydrolipoyl)lysine <=> CoA + [Dihydrolipoyllysine-residue succinyltransferase] S-glutaryldihydrolipoyllysine (R02571, EC 2.3.1.61). Catalysed by 2-oxoglutarate dehydrogenase E2 component (dihydrolipoamide succinyltransferase): AU15_07090.
[Dihydrolipoyllysine-residue succinyltransferase] S-succinyldihydrolipoyllysine => Succinyl-CoA + Enzyme N6-(dihydrolipoyl)lysine. Succinyl-CoA + Enzyme N6-(dihydrolipoyl)lysine <=> CoA + [Dihydrolipoyllysine-residue succinyltransferase] S-succinyldihydrolipoyllysine (R02570, EC 2.3.1.61). Catalysed by 2-oxoglutarate dehydrogenase E2 component (dihydrolipoamide succinyltransferase): AU15_07090.

Other genes on the map
AU15_19910: glycine cleavage system protein H [K02437]
